UDP-N-acetyl-alpha-D-glucosamine biosynthesis in Balnearium lithotrophicum

Class: Nucleotide-sugar biosynthesis. Proteins placed by automatic annotation (unreviewed entries).

Sub-pathway: UDP-N-acetyl-alpha-D-glucosamine from N-acetyl-alpha-D-glucosamine 1-phosphate
Step 1 of 1: UDP-N-acetylglucosamine diphosphorylase (EC 2.7.7.23); glucosamine-1-phosphate N-acetyltransferase (EC 2.3.1.157). Genes: glmU (SAMN06269117_1098, A0A521BZC7)
  N-acetyl-alpha-D-glucosamine 1-phosphate + UTP + H(+) = UDP-N-acetyl-alpha-D-glucosamine + diphosphate [RHEA:13509]
  alpha-D-glucosamine 1-phosphate + acetyl-CoA = N-acetyl-alpha-D-glucosamine 1-phosphate + CoA + H(+) [RHEA:13725]
